One subsystem of EMBL GEMs Actinoalloteichus hymeniacidonis HPA177 T DSM 45092 T, a genome-scale metabolic model of Actinoalloteichus hymeniacidonis HPA177 T DSM 45092 T: 16 reactions and 32 genes.
The model file names no subsystems; reactions are grouped by the subsystem or pathway that their identifiers have in BiGG, VMH, KEGG or MetaCyc, so a group may be only a fragment of its pathway.

reaction | equation | compartment | EC | gene rule | PMID
Cytochrome oxidase bd (ubiquinol-8: 2 protons) | 2 H+ [cytosol] + 0.5 O2 [cytosol] + Ubiquinol-8 [cytosol] => H2O [cytosol] + Ubiquinone-8 [cytosol] + 2 H+ [extracellular space] | several | - | WP_069845740.1 and WP_069851162.1 and WP_069851164.1 and WP_069853125.1 | -
Glucose dehydrogenase (ubiquinone-8 as acceptor) (periplasm) | Ubiquinone-8 [cytosol] + D-Glucose [periplasm] + H2O [periplasm] => Ubiquinol-8 [cytosol] + D-Gluconate [periplasm] + H+ [periplasm] | several | - | WP_069847970.1 or WP_069851883.1 | -
L-Lactate dehydrogenase (ubiquinone) | L-Lactate + Ubiquinone-8 => Pyruvate + Ubiquinol-8 | cytosol | 1.1.2.3 | WP_069850442.1 and WP_069850444.1 and WP_069853825.1 | -
Pyruvate oxidase | H2O + Pyruvate + Ubiquinone-8 => Acetate + CO2 + Ubiquinol-8 | cytosol | - | WP_069849958.1 or WP_069850150.1 | -
L-Lactate dehydrogenase (menaquinone) | L-Lactate + Menaquinone 8 => Menaquinol 8 + Pyruvate | cytosol | 1.1.2.3 | WP_069850442.1 and WP_069850444.1 and WP_069853825.1 | -
NADH dehydrogenase (menaquinone-8 & 0 protons) | H+ + Menaquinone 8 + NADH => Menaquinol 8 + NAD+ | cytosol | - | WP_069853503.1 or WP_084643552.1 | -
NADH dehydrogenase (ubiquinone-8 ) | H+ + NADH + Ubiquinone-8 => NAD+ + Ubiquinol-8 | cytosol | - | WP_069853503.1 | -
NADH dehydrogenase (demethylmenaquinone-8 & 0 protons) | 2-Demethylmenaquinone 8 + H+ + NADH => 2-Demethylmenaquinol 8 + NAD+ | cytosol | - | WP_069853503.1 | -
NADPH Quinone Reductase (Ubiquinone-8) | H+ + NADPH + Ubiquinone-8 => NADP+ + Ubiquinol-8 | cytosol | - | WP_069848816.1 or WP_069849511.1 or WP_069853707.1 | -
NADPH Quinone Reductase (Menaquinone-8) | H+ + Menaquinone 8 + NADPH => Menaquinol 8 + NADP+ | cytosol | - | WP_069849511.1 or WP_084643552.1 | -
NADPH Quinone Reductase (2-Demethylmenaquinone-8) | 2-Demethylmenaquinone 8 + H+ + NADPH => 2-Demethylmenaquinol 8 + NADP+ | cytosol | - | WP_069849511.1 | -
Nitrite Reductase (NADH) | 5 H+ + 3 NADH + Nitrite => 2 H2O + 3 NAD+ + Ammonium | cytosol | 1.7.1.4 | WP_069848144.1 and WP_069848146.1 and WP_069851518.1 | -
QRr | H+ + NADPH + Ubiquinone => NADP+ + Ubiquinol | cytosol | - | WP_069845795.1 | -
Thioredoxin reductase (NADPH) | H+ + NADPH + Oxidized thioredoxin => NADP+ + Reduced thioredoxin | cytosol | 1.8.1.9 | WP_069846699.1 or WP_069847467.1 or WP_069849894.1 or WP_069853070.1 or WP_084643669.1 | -
CYO1a | 2 H+ [cytosol] + 2 Ferricytochrome c [cytosol] + Ubiquinol [cytosol] => 2 H+ [extracellular space] + 2 Ferrocytochrome c C42H53FeN8O6S2 [cytosol] + Ubiquinone [cytosol] | several | - | WP_069851611.1 and WP_069851613.1 and WP_069851615.1 | -
CYO1b | 0.5 O2 + 2 Ferrocytochrome c C42H53FeN8O6S2 => H2O + 2 Ferricytochrome c | cytosol | - | WP_069847334.1 and WP_069848809.1 and WP_069851625.1 and WP_069853999.1 | -

Genes: WP_069851611.1, WP_069851613.1, WP_069851615.1, WP_069847334.1, WP_069848809.1, WP_069851625.1, WP_069853999.1, WP_069845740.1, WP_069851162.1, WP_069851164.1, WP_069853125.1, WP_069847970.1, WP_069851883.1, WP_069850442.1, WP_069850444.1, WP_069853825.1, WP_069853503.1, WP_084643552.1, WP_069848816.1, WP_069849511.1, WP_069853707.1, WP_069848144.1, WP_069848146.1, WP_069851518.1, WP_069849958.1, WP_069850150.1, WP_069845795.1, WP_069846699.1, WP_069847467.1, WP_069849894.1, WP_069853070.1, WP_084643669.1

Subsystem: Oxidative Phosphorylation